Cysteine Metabolism in Pontibacter korlensis X14 1T
Subsystem of EMBL GEMs Pontibacter korlensis X14 1T, a genome-scale metabolic model of Pontibacter korlensis X14 1T. It holds 14 reactions and 21 genes.
The model file names no subsystems; reactions are grouped by the subsystem or pathway that their identifiers have in BiGG, VMH, KEGG or MetaCyc, so a group may be only a fragment of its pathway.

1. Alanyl aminopeptidase (cys-gly) (AMPTASECG), EC 3.4.13.18
   Cys-Gly + H2O -> L-Cysteine + Glycine  (cytosol)
   Genes: WP_046310158.1 or WP_046311443.1 or WP_046311721.1 or WP_046313218.1 or WP_046313594.1 or WP_052739002.1

2. Cysteine synthase  Thiosulfate (AHSERL4), EC 2.5.1.47, 2.5.1.49, 4.2.99.8
   O-Acetyl-L-serine + Reduced thioredoxin + Thiosulfate <-> Acetate + L-Cysteine + H+ + Sulfite + Oxidized thioredoxin  (cytosol)
   Genes: WP_046308938.1

3. Cysteine Desulfhydrase (CYSDS), EC 4.4.1.8
   L-Cysteine + H2O -> Hydrogen sulfide + Ammonium + Pyruvate  (cytosol)
   Genes: WP_046309429.1 or WP_046310356.1 or WP_046311265.1

4. Cysteine synthase (CYSS), EC 2.5.1.65
   O-Acetyl-L-serine + Hydrogen sulfide -> Acetate + L-Cysteine + H+  (cytosol)
   Genes: WP_046308938.1 or WP_046313367.1

5. Cysteine desulfurase (CYSDSF)
   L-Cysteine -> L-Alanine + Sulfur  (cytosol)
   Genes: WP_046313594.1

6. Cysteine transaminase (CYSTA), EC 2.6.1.3
   2-Oxoglutarate + L-Cysteine <-> L-Glutamate + Mercaptopyruvate  (cytosol)
   Genes: WP_046310829.1

7. Cysteine synthase (CYSS_2), EC 2.5.1.47, 2.5.1.65
   O-Acetyl-L-serine + Hydrogen sulfide -> Acetate + L-Cysteine  (cytosol)
   Genes: WP_046308938.1

8. Sulfate adenyltransferase (SADT2), EC 2.7.7.4
   ATP + GTP + H2O + Sulfate -> Adenosine 5'-phosphosulfate + GDP + Phosphate + Diphosphate  (cytosol)
   Genes: WP_046310159.1 or (WP_046311268.1 and WP_046311269.1)

9. Adenylyl-sulfate kinase (ADSK), EC 2.7.1.25
   Adenosine 5'-phosphosulfate + ATP -> ADP + H+ + 3'-Phosphoadenylyl sulfate  (cytosol)
   Genes: WP_046312735.1 or WP_046313221.1 or (WP_046311268.1 and WP_046311269.1)

10. Phosphoadenylyl-sulfate reductase (thioredoxin) (PAPSR), EC 1.8.4.8
   3'-Phosphoadenylyl sulfate + Reduced thioredoxin -> 2 H+ + Adenosine 3',5'-bisphosphate + Sulfite + Oxidized thioredoxin  (cytosol)
   Genes: WP_046310372.1

11. 3',5'-bisphosphate nucleotidase (BPNT), EC 3.1.3.7
   H2O + Adenosine 3',5'-bisphosphate -> AMP + Phosphate  (cytosol)
   Genes: WP_046308584.1 or WP_046313223.1

12. Serine O-acetyltransferase (SERAT), EC 2.3.1.30
   Acetyl-CoA + L-Serine <-> O-Acetyl-L-serine + CoA  (cytosol)
   Genes: WP_046308939.1

13. O-acetyl-L-serine sulfhydrylase (SLCYSS), EC 2.5.1.47
   O-Acetyl-L-serine + Thiosulfate -> Acetate + S-Sulfo-L-cysteine  (cytosol)
   Genes: WP_046308938.1 or WP_046313367.1

14. S-sulfo-L-cysteine sulfite lyase (SCYSSL)
   2 Reduced glutathione + S-Sulfo-L-cysteine -> L-Cysteine + Oxidized glutathione + H+ + Sulfite  (cytosol)